One subsystem of Path2Models BMID000000141434, a genome-scale metabolic model of Sordaria macrospora (strain ATCC MYA-333 / DSM 997 / K(L3346) / K-hell): 44 reactions and 30 genes.
The model assigns no subsystems; reactions are grouped by the KEGG pathway of their KEGG reaction, so a group may be only a fragment of its pathway. Arrows are two-way because the pipeline did not curate directions.

1. L-Glutamate:ammonia ligase (ADP-forming), EC 6.3.1.2
   H(+) + L-glutamine zwitterion + ADP + phosphate <-> NH4(+) + ATP + L-glutamate  (intracellular)
   Genes: SMAC_05987 or SMAC_06609 or SMAC_09041

2. L-glutamate:NAD+ oxidoreductase (deaminating), EC 1.4.1.2, 1.4.1.3, 1.4.1.4
   H2O + NAD(+) + L-glutamate <-> H(+) + NADH(2-) + NH4(+) + 2-oxoglutarate  (intracellular)
   Genes: SMAC_01896 or SMAC_07546 or SMAC_02431

3. L-Glutamate:NADP+ oxidoreductase (deaminating), EC 1.4.1.13, 1.4.1.2, 1.4.1.3, 1.4.1.4
   H2O + NADP(+) + L-glutamate <-> H(+) + NH4(+) + 2-oxoglutarate + NADPH  (intracellular)
   Genes: SMAC_07546 or SMAC_01896 or SMAC_02431

4. N2-Acetyl-L-ornithine:2-oxoglutarate aminotransferase, EC 2.6.1.11
   2-oxoglutarate + N(2)-acetyl-L-ornithine zwitterion <-> 2-acetamido-5-oxopentanoate + L-glutamate  (intracellular)
   Genes: SMAC_04149

5. N-acetyl-L-glutamate-5-semialdehyde:NADP+ 5-oxidoreductase (phosphrylating), EC 1.2.1.38
   H(+) + N-acetyl-L-gamma-glutamyl phosphate(3-) + NADPH <-> 2-acetamido-5-oxopentanoate + NADP(+) + phosphate  (intracellular)
   Genes: SMAC_01258

6. (S)-1-pyrroline-5-carboxylate:NADP+ oxidoreductase, EC 1.5.1.12
   2 H2O + (S)-1-pyrroline-5-carboxylate + NADP(+) <-> H(+) + NADPH + L-glutamate  (intracellular)
   Genes: SMAC_02805

7. (S)-1-pyrroline-5-carboxylate:NAD+ oxidoreductase, EC 1.5.1.-, 1.5.1.12
   2 H2O + (S)-1-pyrroline-5-carboxylate + NAD(+) <-> H(+) + NADH(2-) + L-glutamate  (intracellular)
   Genes: SMAC_02805

8. acetyl-CoA:L-glutamate N-acetyltransferase, EC 2.1.4.1, 2.3.1.1
   H(+) + CoA + N-acetyl-L-glutamate(2-) <-> acetyl-CoA(4-) + L-glutamate  (intracellular)
   Genes: SMAC_00870 or SMAC_03990

9. N2-Acetyl-L-ornithine:L-glutamate N-acetyltransferase, EC 2.3.1.35
   L-ornithinium(1+) + N-acetyl-L-glutamate(2-) <-> N(2)-acetyl-L-ornithine zwitterion + L-glutamate  (intracellular)
   Genes: SMAC_03990

10. N2-Acetyl-L-ornithine amidohydrolase, EC 3.5.1.14, 3.5.1.16
   H2O + N(2)-acetyl-L-ornithine zwitterion <-> L-ornithinium(1+) + acetate  (intracellular)
   Genes: SMAC_03990

11. L-Arginine:glycine amidinotransferase, EC 2.1.4.1
   L-ornithinium(1+) + guanidinoacetic acid zwitterion <-> glycine + L-argininium(1+)  (intracellular)
   Genes: SMAC_06919

12. 2-(Nomega-L-arginino)succinate arginine-lyase (fumarate-forming), EC 4.3.2.1
   L-argininium(1+) + fumarate(2-) <-> (N(omega)-L-arginino)succinate(1-)  (intracellular)
   Genes: SMAC_03590

13. L-Citrulline:L-aspartate ligase (AMP-forming), EC 6.3.4.5
   H(+) + diphosphate(3-) + AMP + (N(omega)-L-arginino)succinate(1-) <-> L-citrulline zwitterion + ATP + L-aspartate(1-)  (intracellular)
   Genes: SMAC_05724

14. Carbamoyl-phosphate:L-ornithine carbamoyltransferase, EC 2.1.3.3
   H(+) + L-citrulline zwitterion + phosphate <-> L-ornithinium(1+) + carbamoyl phosphate(2-)  (intracellular)
   Genes: SMAC_02389

15. L-Arginine amidinohydrolase, EC 3.5.3.1
   H2O + L-argininium(1+) <-> L-ornithinium(1+) + urea  (intracellular)
   Genes: SMAC_03556

16. L-Ornithine:2-oxo-acid aminotransferase, EC 2.6.1.13
   L-ornithinium(1+) + 2-oxoglutarate <-> L-glutamic 5-semialdehyde zwitterion + L-glutamate  (intracellular)
   Genes: SMAC_02234

17. L-Glutamate 5-semialdehyde:NAD+ oxidoreductase, EC 1.5.1.12
   H2O + L-glutamic 5-semialdehyde zwitterion + NAD(+) <-> 2 H(+) + NADH(2-) + L-glutamate  (intracellular)
   Genes: SMAC_02805

18. L-erythro-4-hydroxyglutamate:2-oxoglutarate aminotransferase, EC 2.6.1.1, 2.6.1.23
   2-oxoglutarate + 4-hydroxy-L-glutamate(1-) <-> L-glutamate + D-4-hydroxy-2-oxoglutarate  (intracellular)
   Genes: SMAC_01203 or SMAC_08142

19. D-Aspartate:2-oxoglutarate aminotransferase, EC 2.6.1.21
   4-hydroxy-L-glutamate(1-) + oxaloacetate <-> D-4-hydroxy-2-oxoglutarate + D-aspartate(1-)  (intracellular)
   Genes: SMAC_01203 or SMAC_08142

20. ATP:L-glutamate 5-phosphotransferase, EC 2.7.2.11
   ATP + L-glutamate <-> L-gamma-glutamyl phosphate(2-) + ADP  (intracellular)
   Genes: SMAC_08095

21. L-glutamate-5-semialdehyde:NADP+ 5-oxidoreductase (phosphorylating), EC 1.2.1.41
   H(+) + L-gamma-glutamyl phosphate(2-) + NADPH <-> L-glutamic 5-semialdehyde zwitterion + NADP(+) + phosphate  (intracellular)
   Genes: SMAC_08386

22. L-Proline:NADP+ 5-oxidoreductase, EC 1.5.1.2
   2 H(+) + (S)-1-pyrroline-5-carboxylate + NADPH <-> L-proline + NADP(+)  (intracellular)
   Genes: SMAC_03729 or SMAC_08891

23. trans-4-Hydroxy-L-proline:NADP+ 5-oxidoreductase, EC 1.5.1.12, 1.5.1.2
   H(+) + H(+) + NADPH + 1-pyrroline-3-hydroxy-5-carboxylate <-> NADP(+) + trans-4-hydroxy-L-proline zwitterion  (intracellular)
   Genes: SMAC_03729 or SMAC_08891

24. L-Proline,2-oxoglutarate:oxygen oxidoreductase (4-hydroxylating), EC 1.14.11.-, 1.14.11.2, 1.14.11.29
   CO(2) + succinate(2-) + trans-4-hydroxy-L-proline zwitterion <-> L-proline + 2-oxoglutarate + dioxygen  (intracellular)
   Genes: SMAC_05290

25. L-Proline:NAD+ 5-oxidoreductase, EC 1.5.1.2, 1.5.99.8
   H(+) + H(+) + NADH(2-) + (S)-1-pyrroline-5-carboxylate <-> L-proline + NAD(+)  (intracellular)
   Genes: SMAC_03729 or SMAC_08891

26. trans-4-Hydroxy-L-proline:NAD+ 5-oxidoreductase, EC 1.5.1.12, 1.5.1.2
   H(+) + H(+) + NADH(2-) + 1-pyrroline-3-hydroxy-5-carboxylate <-> NAD(+) + trans-4-hydroxy-L-proline zwitterion  (intracellular)
   Genes: SMAC_03729 or SMAC_08891

27. trans-4-Hydroxy-L-proline:(acceptor) oxidoreductase, EC 1.5.-.-, 1.5.1.12, 1.5.99.8
   H(+) + FADH2 + 1-pyrroline-3-hydroxy-5-carboxylate <-> trans-4-hydroxy-L-proline zwitterion + FAD  (intracellular)
   Genes: SMAC_03729 or SMAC_08891

28. L-1-Pyrroline-3-hydroxy-5-carboxylate:NAD+ oxidoreductase, EC 1.5.1.-, 1.5.1.12
   2 H2O + NAD(+) + 1-pyrroline-3-hydroxy-5-carboxylate <-> H(+) + NADH(2-) + 4-hydroxy-L-glutamate(1-)  (intracellular)
   Genes: SMAC_02805

29. L-1-Pyrroline-3-hydroxy-5-carboxylate:NADP+ oxidoreductase, EC 1.5.1.12
   2 H2O + NADP(+) + 1-pyrroline-3-hydroxy-5-carboxylate <-> H(+) + 4-hydroxy-L-glutamate(1-) + NADPH  (intracellular)
   Genes: SMAC_02805

30. L-erythro-4-Hydroxyglutamate:NAD+ oxidoreductase, EC 1.5.1.12, 1.5.99.8
   H2O + L-4-hydroxyglutamate semialdehyde + NAD(+) <-> 2 H(+) + NADH(2-) + 4-hydroxy-L-glutamate(1-)  (intracellular)
   Genes: SMAC_02805

31. 4-aminobutanal:NAD+ 1-oxidoreductase, EC 1.2.1.-, 1.2.1.19, 1.2.1.3
   H2O + 4-ammoniobutanal + NAD(+) <-> 2 H(+) + NADH(2-) + 4-aminobutanoate  (intracellular)
   Genes: SMAC_08869

32. L-Arginine:4-aminobutanoate amidinotransferase, EC 2.1.4.1
   L-ornithinium(1+) + 4-guanidinobutanoic acid zwitterion <-> 4-aminobutanoate + L-argininium(1+)  (intracellular)
   Genes: SMAC_06919

33. 4-Aminobutyraldehyde:NAD+ oxidoreductase, EC 1.2.1.3
   H2O + 4-ammoniobutanal + NADP(+) <-> 2 H(+) + 4-aminobutanoate + NADPH  (intracellular)
   Genes: SMAC_08869

34. 4-Guanidinobutanoate amidinohydrolase, EC 3.5.3.7
   urea + 4-aminobutanoate <-> 4-guanidinobutanoic acid zwitterion + H2O  (intracellular)
   Genes: SMAC_06919

35. N4-Acetylaminobutanal:NAD+ oxidoreductase, EC 1.2.1.3
   2 H(+) + NADH(2-) + 4-acetamidobutanoate <-> 4-acetamidobutanal + H2O + NAD(+)  (intracellular)
   Genes: SMAC_08869

36. L-proline:(acceptor) oxidoreductase, EC 1.5.99.8
   H(+) + AH2 + (S)-1-pyrroline-5-carboxylate <-> L-proline + an oxidized electron acceptor  (intracellular)
   Genes: SMAC_03729 or SMAC_08891

37. L-Glutamine amidohydrolase, EC 1.4.1.13, 1.4.7.1, 3.5.1.2, 3.5.1.38, 4.3.3.6, 6.3.5.4, 6.3.5.5
   H2O + L-glutamine zwitterion <-> NH4(+) + L-glutamate  (intracellular)
   Genes: SMAC_05987 or SMAC_06609 or SMAC_09041

38. Urea amidohydrolase, EC 3.5.1.5
   2 H(+) + urea + H2O <-> CO(2) + 2 NH4(+)  (intracellular)
   Genes: SMAC_02858

39. S-adenosyl-L-methionine carboxy-lyase [(5-deoxy-5-adenosyl)(3-aminopropyl)methylsulfonium-forming], EC 4.1.1.50
   H(+) + S-adenosyl-L-methionine <-> CO(2) + S-adenosylmethioninaminium  (intracellular)
   Genes: SMAC_03157

40. S-adenosylmethioninamine:putrescine 3-aminopropyltransferase, EC 2.5.1.16
   H(+) + spermidine(3+) + 5'-S-methyl-5'-thioadenosine <-> putrescine + S-adenosylmethioninaminium  (intracellular)
   Genes: SMAC_06606

41. S-adenosylmethioninamine:spermidine 3-aminopropyltransferase, EC 2.5.1.16, 2.5.1.22
   H(+) + 5'-S-methyl-5'-thioadenosine + spermine(4+) <-> spermidine(3+) + S-adenosylmethioninaminium  (intracellular)
   Genes: SMAC_06606

42. Agmatine amidinohydrolase, EC 3.5.3.11
   H2O + agmatinium(2+) <-> urea + putrescine  (intracellular)
   Genes: SMAC_04037

43. L-ornithine carboxy-lyase (putrescine-forming), EC 4.1.1.17
   H(+) + L-ornithinium(1+) <-> putrescine + CO(2)  (intracellular)
   Genes: SMAC_03967

44. ATP:N-acetyl-L-glutamate 5-phosphotransferase, EC 2.7.2.8
   ATP + N-acetyl-L-glutamate(2-) <-> N-acetyl-L-gamma-glutamyl phosphate(3-) + ADP  (intracellular)
   Genes: SMAC_01258

Genes: SMAC_02858, SMAC_05724, SMAC_03590, SMAC_01896, SMAC_07546, SMAC_02431, SMAC_05987, SMAC_06609, SMAC_09041, SMAC_02805, SMAC_06919, SMAC_06606, SMAC_03157, SMAC_02389, SMAC_03556, SMAC_00870, SMAC_03990, SMAC_01258, SMAC_04149, SMAC_02234, SMAC_03729, SMAC_08891, SMAC_05290, SMAC_01203, SMAC_08142, SMAC_04037, SMAC_03967, SMAC_08095, SMAC_08386, SMAC_08869

Subsystem: Arginine and proline metabolism